Regulon: LOC104120591 targets
Species: Nicotiana tomentosiformis
Database: PlantRegMap

Genes with the motif in their promoter (287):
LOC104105797, LOC104104093, LOC104109122, LOC104110777, LOC104116851, LOC104108208, LOC104096313, LOC104120907, LOC104102306, LOC104097063, LOC104116357, LOC104084621, LOC104103211, LOC104096315, LOC104108621, LOC104095450, LOC104090937, LOC104121248, LOC104092134, LOC104115362, LOC104087193, LOC104113094, LOC104105224, LOC104110845, LOC104100243,
LOC104098251, LOC104093646, LOC104116311, LOC104118519, LOC104086117, LOC104085367, LOC104092577, LOC104111411, LOC104104456, LOC104091636, LOC104120936, LOC104105828, LOC104113105, LOC104120506, LOC104104641, LOC104117236, LOC104103147, LOC104112481, LOC104088124, LOC104116507, TRNAP-UGG, LOC104094377, LOC104096772, LOC104087978, LOC104100527,
LOC104106711, LOC104088399, LOC104113991, LOC104095333, LOC104097628, LOC104105309, LOC104113860, LOC104093389, LOC104085601, LOC104113091, LOC104092901, LOC104090793, LOC104091616, LOC104107746, LOC104100773, LOC104094085, LOC104115548, LOC104086140, LOC104096618, LOC104106088, LOC104114045, LOC104085242, LOC104088508, LOC104092718, TRNAE-CUC,
LOC104094311, LOC104090034, LOC104086870, LOC104112439, LOC104103236, LOC104098712, LOC104096138, LOC104105299, LOC104107893, LOC104119489, LOC104088995, LOC104090947, LOC104089469, LOC104118262, TRNAR-ACG, LOC104117391, LOC104094960, LOC104099087, LOC104114929, LOC104101574, LOC104103622, LOC104109634, LOC104107055, LOC104102307, LOC104114454,
LOC104094412, LOC104109947, LOC104086272, LOC104093051, LOC104106488, LOC104121040, LOC104092763, LOC104105974, LOC104118378, LOC104110457, LOC104109458, LOC104098416, LOC104119066, LOC104112383, LOC104098504, LOC104117174, LOC104100616, LOC104095372, LOC104108676, LOC104084947, LOC104110684, LOC104090508, LOC104112821, LOC104114004, LOC104091016,
LOC104092527, LOC104099210, LOC104105668, LOC104091356, LOC104109904, LOC104090501, LOC104091511, LOC104098610, LOC104114787, LOC104103753, LOC104113661, LOC104101796, LOC104118070, LOC104089260, LOC104112545, LOC104104820, LOC104102178, LOC104097248, LOC104115066, LOC104106139, LOC104107920, LOC104115589, LOC104096711, LOC104094280, LOC104117286,
LOC104092568, LOC104085593, LOC104116463, LOC104093472, LOC104113241, LOC104118552, LOC104091955, LOC104104116, LOC104096922, LOC104110448, LOC104120743, LOC104116549, LOC104085399, LOC104118172, LOC104120818, LOC104115965, LOC104107812, LOC104113316, LOC104091574, LOC104099966, LOC104105912, LOC104103712, LOC104110644, LOC104101279, LOC104118543,
LOC104086903, LOC104090337, LOC104112288, LOC104090005, LOC104120653, LOC104121402, LOC104091598, LOC104104560, LOC104094192, LOC104117228, LOC104110123, LOC104109123, LOC104099297, LOC104118233, LOC104085570, LOC104100042, LOC104105166, LOC104113558, LOC104084859, LOC104111877, LOC104088559, LOC104098415, LOC104104120, LOC104106608, LOC104087935,
LOC104098299, LOC104098816, LOC104119149, LOC104118173, LOC104098497, LOC104112212, LOC104088651, LOC104091468, LOC104104477, LOC104091438, LOC104093652, LOC104100082, LOC104119966, LOC104094774, LOC104111897, LOC104109330, LOC104093322, LOC104119151, LOC104119315, LOC104100421, TRNAR-UCG, LOC104094205, LOC104108901, LOC104092186, TRNAQ-CUG,
LOC104100081, LOC104087042, LOC104085408, LOC104117689, LOC104098599, LOC104116326, LOC104107358, LOC104091475, LOC104092381, LOC104097890, LOC104093615, LOC104101243, LOC104100250, LOC104116643, LOC104094794, LOC104107245, LOC104109238, LOC104088597, LOC104104636, LOC104119759, LOC104091137, LOC104092784, LOC104114597, LOC104109390, LOC104113600,
LOC104099759, LOC104110651, LOC104102926, LOC104118676, LOC104100698, LOC104099617, LOC104092117, LOC104098376, LOC104104021, LOC104098909, LOC104087639, LOC104104867, LOC104091680, LOC104088152, LOC104092723, LOC104120155, LOC104093706, LOC104096600, LOC104121211, LOC104105660, LOC104096973, LOC104118757, LOC104111379, LOC104104721, LOC104098815,
LOC104114476, LOC104114358, LOC104086213, LOC104092563, LOC104104109, LOC104106890, LOC104111770, LOC104089569, LOC104102661, LOC104099575, LOC104119481, LOC104091425
